Alanine, aspartate and glutamate metabolism in unclassified Alistipes (metagenomic species pangenome msp_0417)
Subsystem of Gut microbiome atlas model msp_0417, a genome-scale metabolic model of unclassified Alistipes (metagenomic species pangenome msp_0417). It holds 16 reactions.
The model file names no subsystems; reactions are grouped by the subsystem or pathway that their identifiers have in BiGG, VMH, KEGG or MetaCyc, so a group may be only a fragment of its pathway.

reaction | equation | compartment | EC | gene rule | PMID
rxn00200: 2-Oxoglutaramate amidohydrolase | H2O + 2-Oxoglutaramate => NH3 + 2-Oxoglutarate | cytosol | 3.5.1.3 | - | -
rxn00085: L-Glutamate:NADP+ oxidoreductase (transaminating) | NADPH + 2-Oxoglutarate + L-Glutamine + H+ => NADP + 2 L-Glutamate | cytosol | 1.4.1.13 | - | -
rxn00187: L-Glutamate:ammonia ligase (ADP-forming) | ATP + NH3 + L-Glutamate => ADP + Phosphate + L-Glutamine + H+ | cytosol | 6.3.1.2 | - | -
rxn00189: L-Glutamine amidohydrolase | H2O + L-Glutamine => NH3 + L-Glutamate | cytosol | 3.5.1.2, 3.5.1.38, 6.3.5.5 | - | -
rxn00194: L-Glutamate 1-carboxy-lyase | L-Glutamate + H+ => CO2 + GABA | cytosol | 4.1.1.15, 4.1.1.19 | - | -
rxn01204: 4-Aminobutanoate:2-oxoglutarate aminotransferase | 2-Oxoglutarate + GABA <=> L-Glutamate + 4-Oxobutanoate | cytosol | 2.6.1.19 | - | -
rxn00260: L-Aspartate:2-oxoglutarate aminotransferase | 2-Oxoglutarate + L-Aspartate <=> L-Glutamate + Oxaloacetate | cytosol | 2.6.1.1 | - | -
rxn00555: L-Glutamine:D-fructose-6-phosphate aminotransferase (hexose | L-Glutamine + D-fructose-6-phosphate => L-Glutamate + D-Glucosamine phosphate | cytosol | 2.6.1.16 | - | -
rxn00184: L-Glutamate:NADP+ oxidoreductase (deaminating) | NADPH + NH3 + 2-Oxoglutarate + H+ => H2O + NADP + L-Glutamate | cytosol | 1.4.1.3, 1.4.1.4 | - | -
rxn00254: 2-Oxosuccinamate amidohydrolase | H2O + 2-Oxosuccinamate => NH3 + Oxaloacetate | cytosol | 3.5.1.3 | - | -
rxn00278: L-Alanine:NAD+ oxidoreductase (deaminating) | NADH + NH3 + Pyruvate + H+ => H2O + NAD + L-Alanine | cytosol | 1.4.1.1 | - | -
rxn00802: N-(L-Argininosuccinate) arginie-lyase | L-Argininosuccinate => L-Arginine + Fumarate | cytosol | 4.3.2.1 | - | -
rxn00262: L-Aspartic acid:oxygen oxidoreductase (deaminating) | H2O + O2 + L-Aspartate => NH3 + H2O2 + Oxaloacetate | cytosol | 1.4.3.2, 1.4.3.16 | - | -
rxn00340: L-Aspartate:ammonia ligase (AMP-forming) | ATP + NH3 + L-Aspartate => PPi + AMP + L-Asparagine | cytosol | 6.3.1.1 | - | -
rxn00342: L-Asparagine amidohydrolase | H2O + L-Asparagine => NH3 + L-Aspartate | cytosol | 3.5.1.1, 3.5.1.38 | - | -
rxn00347: L-Aspartate ammonia-lyase | L-Aspartate => NH3 + Fumarate | cytosol | 3.5.1.38, 4.3.1.1 | - | -